Pathway: Mitophagy - animal - Nilaparvata lugens (brown planthopper)
KEGG pathway nlu04137
Organism: Nilaparvata lugens (brown planthopper) (Eukaryotes > Animals > Insects > other Insecta)
Projected from a reference pathway through KEGG orthologs, so not all of it need apply to this organism.
Class: Cellular Processes > Transport and catabolism

[Interactions and regulation (reference wiring, genes placed by orthology)]
  111046173 [AMFR] activates the complex of RpS27A group (RpS27A, 111054644 [RP-L40e], 111054232 [UBB], 111052874 [UBB_C]) + Marf group (Marf, Miro, Tom70, 111059582 [FKBP8]) by ubiquitination.
  Smurf activates the complex of RpS27A group + Marf group by ubiquitination.
  111063268 [MARCH5] activates the complex of RpS27A group + Marf group by ubiquitination.
  The complex of Pink1 + 111054422 [TOM40] + Tom70 + 111062634 [TOM20] activates 111052499 [SIAH1], ari-1 and Atg6.
  The complex of Pink1 + 111054422 [TOM40] + Tom70 + 111062634 [TOM20] activates park by phosphorylation.
  ari-1 activates the complex of RpS27A group + Marf group by ubiquitination.
  111052499 [SIAH1] activates the complex of RpS27A group + Marf group by ubiquitination.
  park activates the complex of RpS27A group + Marf group by ubiquitination.
  park inhibits Marf.
  Marf binds Opa1.
  111051988 [HUWE1]/120354370 [HUWE1] activates the complex of RpS27A group + Marf group by ubiquitination.
  Mul1 activates the complex of RpS27A group + Marf group by ubiquitination.
  Usp30 inhibits Marf group.
  Marf group binds 120355142 [TAX1BP1].
  120355142 [TAX1BP1] binds Atg8a.
  CkIIbeta/111056984 [CSNK2A]/111057696 [CSNK2A] inhibits 111050902 [FUNDC1] by phosphorylation.
  111050902 [FUNDC1] binds Atg8a.
  Src64B inhibits 111050902 [FUNDC1] by phosphorylation.
  111050666 [PGAM5]/120352778 [PGAM5] inhibits 111050902 [FUNDC1] by dephosphorylation.
  BNIP3 binds Atg8a.
  111059996 [EIF2AK3] activates eIF2alpha by phosphorylation.
  eIF2alpha activates crc.
  crc induces expression of park.
  Ras64B group (Ras64B, 111054979 [KRAS], 111057721 [KRAS], 111063716 [MRAS]) indirectly activates 111046355 [HIF1A].
  111046355 [HIF1A] induces expression of BNIP3.
  bsk/120348735 [JNK] activates 111054665 [JUN]/111060186 [JUN] by phosphorylation.
  111059582 [FKBP8] binds Atg8a.
  Mul1 binds Atg8a.
  111060293 [SAM50] binds Atg8a.
  Phb2 binds Atg8a.
  111064447 [MTX]/111054309 [MTX] binds Atg8a.
  Rabex-5 activates Rab5.
  The complex of 120349631 [MON1]/111056027 [MON1] + Ccz1 activates Rab7.
  park indirectly activates Mitf.
  111053028 [FIS1]/120350622 [FIS1]/111046880 [FIS1] activates Tbc1d15-17.
  Tbc1d15-17 activates Rab7.

[Genes]
  Pink1 (111060115): serine/threonine-protein kinase PINK1, mitochondrial [K05688; EC 2.7.11.1]
  111054422: mitochondrial import receptor subunit TOM40 homolog 1-like [K11518]
  111062634: mitochondrial import receptor subunit TOM20 homolog [K17770]
  Tom70 (111046610): mitochondrial import receptor subunit TOM70 [K17768]
  park (111056715): E3 ubiquitin-protein ligase parkin [K04556; EC 2.3.2.31]
  111063268: E3 ubiquitin-protein ligase MARCHF5 isoform X1 [K10660; EC 2.3.2.27]
  Smurf (111064465): E3 ubiquitin-protein ligase SMURF2 [K04678; EC 2.3.2.26]
  111046173: E3 ubiquitin-protein ligase AMFR [K10636; EC 2.3.2.36]
  Mul1 (111049021): mitochondrial E3 ubiquitin protein ligase 1 [K15688; EC 2.3.2.27]
  111051988: E3 ubiquitin-protein ligase HUWE1 [K10592; EC 2.3.2.26]
  120354370: E3 ubiquitin-protein ligase HUWE1-like [K10592; EC 2.3.2.26]
  111052499: E3 ubiquitin-protein ligase sina [K04506; EC 2.3.2.27]
  ari-1 (111059331): E3 ubiquitin-protein ligase ariadne-1 [K11968; EC 2.3.2.31]
  Marf (111048616): transmembrane GTPase Marf isoform X1 [K06030; EC 3.6.5.-]
  Miro (111051487): mitochondrial Rho GTPase isoform X3 [K07870; EC 3.6.5.-]
  111054644: ubiquitin-60S ribosomal protein L40 [K02927]
  RpS27A (111056997): ubiquitin-40S ribosomal protein S27a [K02977]
  111054232: polyubiquitin [K04551]
  111052874: polyubiquitin-C isoform X1 [K08770]
  120355142: calcium-binding and coiled-coil domain-containing protein 2-like [K21347]
  IKKepsilon (111048243): serine/threonine-protein kinase TBK1 isoform X2 [K05410; EC 2.7.11.10]
  Atg8a (111047507): gamma-aminobutyric acid receptor-associated protein [K08341]
  Atg6 (111049860): beclin-1-like protein [K08334]
  Usp30 (111064360): ubiquitin carboxyl-terminal hydrolase 30 homolog isoform X1 [K11851; EC 3.4.19.12]
  111050666: serine/threonine-protein phosphatase Pgam5, mitochondrial isoform X1 [K15637; EC 3.1.3.16]
  120352778: serine/threonine-protein phosphatase Pgam5, mitochondrial-like [K15637; EC 3.1.3.16]
  111056984: LOW QUALITY PROTEIN: casein kinase II subunit alpha-like [K03097; EC 2.7.11.1]
  111057696: casein kinase II subunit alpha isoform X1 [K03097; EC 2.7.11.1]
  CkIIbeta (111054015): casein kinase II subunit beta isoform X1 [K03115]
  Src64B (111047541): tyrosine-protein kinase Src64B isoform X1 [K05704; EC 2.7.10.2]
  111050902: FUN14 domain-containing protein 1 [K17986]
  BNIP3 (111056325): BCL2/adenovirus E1B 19 kDa protein-interacting protein 3 isoform X1 [K15464]
  111059582: peptidyl-prolyl cis-trans isomerase FKBP8 [K09574; EC 5.2.1.8]
  111060293: sorting and assembly machinery component 50 homolog B [K07277]
  Phb2 (111049295): prohibitin-2 [K17081]
  111064447: metaxin-1 [K17776]
  111054309: metaxin-2 [K17776]
  111059996: eukaryotic translation initiation factor 2-alpha kinase [K08860; EC 2.7.11.1]
  eIF2alpha (111057268): eukaryotic translation initiation factor 2 subunit 1 [K03237]
  crc (111055672): G-box-binding factor 3 isoform X1 [K04374]
  120348735: stress-activated protein kinase JNK-like [K04440; EC 2.7.11.24]
  bsk (111047064): stress-activated protein kinase JNK isoform X1 [K04440; EC 2.7.11.24]
  111054665: transcription factor AP-1 [K04448]
  111060186: transcription factor AP-1-like [K04448]
  111054979: GTPase HRas [K07827]
  111057721: GTPase HRas-like [K07827]
  111063716: ras-related protein M-Ras [K07831]
  Ras64B (111058212): ras-like protein 2 [K07830]
  111046355: hypoxia-inducible factor 1-alpha [K08268]
  foxo (111057077): forkhead box protein O [K09408]
  Mitf (111046311): LOW QUALITY PROTEIN: transcription factor E3 [K09455]
  Rabex-5 (111064482): rab5 GDP/GTP exchange factor isoform X1 [K20131]
  Rab5 (111050374): ras-related protein Rab-5B [K07888, K07889]
  120349631: protein SAND-like [K20195]
  111056027: vacuolar fusion protein MON1 homolog A isoform X1 [K20195]
  Ccz1 (111052931): vacuolar fusion protein CCZ1 homolog [K27045]
  Rab7 (111053432): ras-related protein rab7 [K07897; EC 3.6.5.2]
  Tbc1d15-17 (111064511): TBC1 domain family member 15 isoform X1 [K20168]
  111053028: mitochondrial fission 1 protein [K17969]
  120350622: mitochondrial fission 1 protein-like [K17969]
  111046880: mitochondrial fission 1 protein [K17969]
  Atg9 (111047638): autophagy-related protein 9A isoform X1 [K17907]
  Opa1 (111049930): LOW QUALITY PROTEIN: dynamin-like 120 kDa protein, mitochondrial [K17079; EC 3.6.5.5]
  TER94 (111044163): transitional endoplasmic reticulum ATPase TER94 isoform X1 [K13525]
